A KEGG organism pathway
Organism: Aeromonas sp. 2692-1 (Prokaryotes > Bacteria > other Gammaproteobacteria > Aeromonas)
Projected from a reference pathway through KEGG orthologs, so not all of it need apply to this organism.

## Reactions
- 1-Hydroxymethylnaphthalene => 1-Naphthaldehyde. 1-Hydroxymethylnaphthalene + NAD+ <=> 1-Naphthaldehyde + NADH + H+ (R06917, EC 1.1.1.1). Catalysed by S-(hydroxymethyl)glutathione dehydrogenase / alcohol dehydrogenase: E5E97_05275; acetaldehyde dehydrogenase / alcohol dehydrogenase: adhE (E5E97_18400); alcohol dehydrogenase: yiaY (E5E97_12380).
- (2-Naphthyl)methanol => 2-Naphthaldehyde. (2-Naphthyl)methanol + NAD+ <=> 2-Naphthaldehyde + NADH + H+ (R06927, EC 1.1.1.1). Catalysed by S-(hydroxymethyl)glutathione dehydrogenase / alcohol dehydrogenase: E5E97_05275; acetaldehyde dehydrogenase / alcohol dehydrogenase: adhE; alcohol dehydrogenase: yiaY.

## Compounds on the reference map, across all species
Catechol; Succinyl-CoA; 2,5-Dihydroxybenzoate; Salicylate; Naphthalene; (2-Naphthyl)methanol; 2,3-Dihydroxytoluene; Naphthalene-1,2-diol; 1-Hydroxy-2-naphthoate; cis-1,2-Dihydronaphthalene-1,2-diol; Salicylaldehyde; trans-o-Hydroxybenzylidenepyruvate; 2-Hydroxychromene-2-carboxylate; 4-Methylcatechol; 1-Methylnaphthalene; cis-1,2-Dihydroxy-1,2-dihydro-8-methylnaphthalene; 1,2-Dihydroxy-8-methylnaphthalene; 2-Hydroxy-8-methylchromene-2-carboxylate; 2-Hydroxy-3-methylbenzalpyruvate; 3-Methylsalicylaldehyde; 3-Methylsalicylate; 1-Hydroxymethylnaphthalene; 1-Naphthaldehyde; 1-Naphthoic acid; cis-1,2-Dihydroxy-1,2-dihydro-8-carboxynaphthalene; 1,2-Dihydroxy-8-carboxynaphthalene; 2-Carboxy-2-hydroxy-8-carboxychromene; 2-Hydroxy-3-carboxybenzalpyruvate; 3-Formylsalicylic acid; 2-Hydroxyisophthalic acid; 2-Methylnaphthalene; 2-Naphthaldehyde; 4-Formylsalicylic acid; 2-Naphthoic acid; cis-1,2-Dihydroxy-1,2-dihydro-7-methylnaphthalene; 4-Methylsalicylate; cis-1,2-Dihydroxy-1,2-dihydro-7-hydroxymethylnaphthalene; 1,2-Dihydroxy-7-hydroxymethylnaphthalene; 2-Hydroxy-7-hydroxymethylchromene-2-carboxylate; 2-Hydroxy-4-hydroxymethylbenzalpyruvate; 4-Hydroxymethylsalicylaldehyde; 4-Hydroxymethylsalicylate; 4-Hydroxymethylcatechol; 5,6,7,8-Tetrahydro-2-naphthoic acid; cis-2-Carboxycyclohexyl-acetic acid; Decahydro-2-naphthoic acid; Tetralin; 2-Naphtylmethylsuccinic acid; Naphthyl-2-methyl-succinyl-CoA; Naphthyl-2-methylene-succinyl-CoA; Naphthyl-2-hydroxymethyl-succinyl CoA; Naphthyl-2-oxomethyl-succinyl-CoA; 2-Naphthoyl-CoA; 1,6-Naphthalenedisulfonic acid; 2,6-Naphthalenedisulfonic acid; 1,2-Dihydroxynaphthalene-6-sulfonate; (Z)-4-(2-Hydroxy-5-sulfonatophenyl)-2-oxo-3-butenoate; 5-Sulfosalicylate; 1-Naphthalenesulfonic acid; 2-Naphthalenesulfonic acid

The pathway described above: Naphthalene degradation - Aeromonas sp. 2692-1
KEGG pathway aej00626
Class: Metabolism > Xenobiotics biodegradation and metabolism

## Related pathways
- Tyrosine metabolism; Benzoate degradation
